Tetrahydrofolate interconversion in Berryella wangjianweii

Class: One-carbon metabolism. Proteins placed by automatic annotation (unreviewed entries).

Member: glycine hydroxymethyltransferase (EC 2.1.2.1). Genes: glyA (HLV38_04305, A0A6M8IXC4)
  (6R)-5,10-methylene-5,6,7,8-tetrahydrofolate + glycine + H2O = (6S)-5,6,7,8-tetrahydrofolate + L-serine [RHEA:15481]
Member: methylenetetrahydrofolate reductase (NADH) (EC 1.5.1.54); methylenetetrahydrofolate reductase [NAD(P)H] (EC 1.5.1.20). Genes: HLV38_02390 (A0A6M8J3D7)
  (6S)-5-methyl-5,6,7,8-tetrahydrofolate + NAD(+) = (6R)-5,10-methylene-5,6,7,8-tetrahydrofolate + NADH + H(+) [RHEA:19821]
Member: formate--tetrahydrofolate ligase (EC 6.3.4.3). Genes: fhs (HLV38_02810, A0A6M8J8I1)
  (6S)-5,6,7,8-tetrahydrofolate + formate + ATP = (6R)-10-formyltetrahydrofolate + ADP + phosphate [RHEA:20221]
Member: methylenetetrahydrofolate dehydrogenase (NADP(+)) (EC 1.5.1.5); methenyltetrahydrofolate cyclohydrolase (EC 3.5.4.9). Genes: folD (HLV38_02820, A0A6M8J0X1)
  (6R)-5,10-methylene-5,6,7,8-tetrahydrofolate + NADP(+) = (6R)-5,10-methenyltetrahydrofolate + NADPH [RHEA:22812]
  (6R)-5,10-methenyltetrahydrofolate + H2O = (6R)-10-formyltetrahydrofolate + H(+) [RHEA:23700]
